Organism: Chlamydomonas reinhardtii
Source: MapMan bin assignment (PLAZA 5.0)

E1 2-oxoisovalerate subcomplex (1):
CHLRE_06g311050v5

Dihydrolipoamide component E3 (1):
- CHLRE_18g749847v5 (uncharacterized protein)

MapMan bin: Amino acid metabolism > degradation > branched-chain amino acid > branched-chain alpha-keto acid dehydrogenase complex
Identifier: 4.2.7.2
Parent bin: Amino acid metabolism > degradation > branched-chain amino acid
Child terms with annotated genes: Amino acid metabolism > degradation > branched-chain amino acid > branched-chain alpha-keto acid dehydrogenase complex > E1 2-oxoisovalerate dehydrogenase subcomplex (1); Amino acid metabolism > degradation > branched-chain amino acid > branched-chain alpha-keto acid dehydrogenase complex > dihydrolipoamide dehydrogenase component E3 (1)
